Protoheme biosynthesis in Myxacorys almedinensis A

Class: Porphyrin-containing compound metabolism. Proteins placed by automatic annotation (unreviewed entries).

Sub-pathway: protoheme from protoporphyrin-IX
Step 1 of 1: protoporphyrin ferrochelatase (EC 4.98.1.1); coproporphyrin ferrochelatase (EC 4.99.1.9). Genes: hemH (GS601_03570, A0A8J7Z4P0)
  heme b + 2 H(+) = protoporphyrin IX + Fe(2+) [RHEA:22584]
  Fe-coproporphyrin III + 2 H(+) = coproporphyrin III + Fe(2+) [RHEA:49572]

Not placed at a step:
Member: coproporphyrin ferrochelatase (EC 4.99.1.9). Genes: GS601_07880 (A0A8J8CHZ1)
  Fe-coproporphyrin III + 2 H(+) = coproporphyrin III + Fe(2+) [RHEA:49572]
